# Protein homeostasis > protein quality control > ER Quality Control (ERQC) machinery > BiP chaperone system > ERdj3B-BiP-SDF2 chaperone complex > component SDF2

Organism: Davidia involucrata
Source: MapMan bin assignment (PLAZA 5.0)

Genes assigned to this bin (3):
- Dinv40986
- Dinv23291
- Dinv21405

Identifier: 19.1.1.2.1.3
Parent bin: Protein homeostasis > protein quality control > ER Quality Control (ERQC) machinery > BiP chaperone system > ERdj3B-BiP-SDF2 chaperone complex
